Prodigiosin biosynthesis - Streptomyces dangxiongensis
KEGG pathway sdd00333
Organism: Streptomyces dangxiongensis (Prokaryotes > Bacteria > Actinomycetota > Streptomyces)
The steps and any description are KEGG's general ones. This genome's genes are matched to them by orthology.
Class: Metabolism > Biosynthesis of other secondary metabolites

Reactions:
- L-Proline => L-Prolyl-[pcp]. L-Proline + Peptidyl-carrier protein + ATP <=> L-Prolyl-[pcp] + AMP + Diphosphate (R06746, EC 6.2.1.53). Catalysed by L-proline---[L-prolyl-carrier protein] ligase: D9753_11310.
- L-Prolyl-[pcp] => Pyrrole-2-carbonyl-[pcp]. L-Prolyl-[pcp] + 2 Electron-transferring flavoprotein <=> Pyrrole-2-carbonyl-[pcp] + 2 Reduced electron-transferring flavoprotein (R06747, EC 1.3.8.14). Catalysed by L-prolyl-PCP dehydrogenase: D9753_08585, D9753_11315, D9753_34405.
- Malonyl-CoA => Dodecanoyl-[acyl-carrier protein]. Malonyl-CoA + Acetyl-CoA <=> Dodecanoyl-[acyl-carrier protein] (R11671). Catalysed by 3-oxoacyl-[acyl-carrier protein] reductase: D9753_03890, D9753_13705, D9753_27590, fabG (D9753_27695), D9753_30190; [acyl-carrier-protein] S-malonyltransferase: D9753_24605, D9753_32030.
